One subsystem of EMBL GEMs Pseudorhodobacter wandonensis KCTC 23672, a genome-scale metabolic model of Pseudorhodobacter wandonensis KCTC 23672: 6 reactions and 11 genes.
The model file names no subsystems; reactions are grouped by the subsystem or pathway that their identifiers have in BiGG, VMH, KEGG or MetaCyc, so a group may be only a fragment of its pathway.

reaction | equation | compartment | EC | gene rule | PMID
Alanine racemase | L-Alanine ⇌ D-Alanine | cytosol | 5.1.1.1 | WP_050522251.1 | -
D-Amino acid dehydrogenase | D-Alanine + FAD + H2O → FADH2 + Ammonium + Pyruvate | cytosol | 1.4.99.1 | WP_050523006.1 | -
L-alanine transaminase | 2-Oxoglutarate + L-Alanine ⇌ L-Glutamate + Pyruvate | cytosol | 2.6.1.2 | WP_050522516.1 or WP_050523059.1 | -
Aspartate transaminase | 2-Oxoglutarate + L-Aspartate ⇌ L-Glutamate + Oxaloacetate | cytosol | 2.6.1.1 | WP_050523059.1 or WP_050523229.1 or WP_050523454.1 or WP_050523815.1 or WP_050523904.1 or WP_050524222.1 or WP_050525091.1 | -
L-asparaginase | L-Asparagine + H2O → L-Aspartate + Ammonium | cytosol | 3.5.1.38 | WP_050522624.1 | -
L-asparaginase | L-Asparagine + H2O → L-Aspartate + Ammonium | periplasm | 3.5.1.38 | WP_050522624.1 | -

Subsystem: Alanine and Aspartate Metabolism